Chorismate biosynthesis in Centipeda periodontii DSM 2778

Class: Metabolic intermediate biosynthesis. Proteins placed by automatic annotation (unreviewed entries).

Sub-pathway: chorismate from D-erythrose 4-phosphate and phosphoenolpyruvate
Step 2 of 7: 3-dehydroquinate synthase (EC 4.2.3.4). Genes: aroB (HMPREF9081_0810, F5RKM5)
  7-phospho-2-dehydro-3-deoxy-D-arabino-heptonate = 3-dehydroquinate + phosphate [RHEA:21968]
Step 3 of 7: 3-dehydroquinate dehydratase (EC 4.2.1.10). Genes: aroQ (HMPREF9081_1131, F5RLJ5)
  3-dehydroquinate = 3-dehydroshikimate + H2O [RHEA:21096]
Step 4 of 7: shikimate dehydrogenase (NADP(+)) (EC 1.1.1.25). Genes: aroE (HMPREF9081_1208, F5RLQ3)
  shikimate + NADP(+) = 3-dehydroshikimate + NADPH + H(+) [RHEA:17737]
Step 5 of 7: shikimate kinase (EC 2.7.1.71). Genes: aroK (HMPREF9081_0809, F5RKM4)
  shikimate + ATP = 3-phosphoshikimate + ADP + H(+) [RHEA:13121]
Step 6 of 7: 3-phosphoshikimate 1-carboxyvinyltransferase (EC 2.5.1.19). Genes: aroA (HMPREF9081_1614, F5RMX8)
  3-phosphoshikimate + phosphoenolpyruvate = 5-O-(1-carboxyvinyl)-3-phosphoshikimate + phosphate [RHEA:21256]
Step 7 of 7: chorismate synthase (EC 4.2.3.5). Genes: aroC (HMPREF9081_0808, F5RKM3)
  5-O-(1-carboxyvinyl)-3-phosphoshikimate = chorismate + phosphate [RHEA:21020]
